Type II secretion/Type IV pili in Simkania negevensis Z

Genome GCF_000237205.1 (Chlamydiota); 5 of 27 orthologous groups present.

- GspD, Type II/type III secretion systems/type IV pilus secretin GspD/PulD/PilQ/YscC/InvG/EscC/HrcC,GspD/ SctC family (COG1450): SNE_RS01125 (WP_013942444.1, 795 aa), SNE_RS05640 (WP_041418830.1, 562 aa), SNE_RS10255 (WP_158307240.1, 1764 aa)
- GspE, Type II secretion system/type IV pilus assembly ATPase GspE/PulE/PilB (COG2804): SNE_RS01130 (WP_013942445.1, 526 aa)
- GspF, Type II secretion system/type IV pilus membrane platform protein GspF/PulF/PilC (COG1459): SNE_RS01135 (WP_013942446.1, 394 aa)
- GspL, Type II secretion system/type IV pilus alignment protein GspL/PulL/PilM (COG4972): SNE_RS11745 (WP_013944672.1, 505 aa)
- GspO, Type II secretion system/type IV prepilin peptidase GspO/PulO/PilD (COG2165): SNE_RS01495 (WP_013942524.1, 187 aa)
Not found in this genome: EpsS (COG6003), FimT (COG4970), GspC (COG3031), GspM (COG3166), GspN (COG6001), GspO (COG1989), GspS (COG6002), ComE (COG4796), PulJ (COG4795), PilO (COG3167), FimV (COG3170), PilA (COG4969), PilE (COG4968), PilF (COG3063), PilJ (COG6004), PilT (COG2805), PilV (COG4967), PilW (COG4966), PilX (COG4726), PilY1 (COG3419), PilX2 (COG6006), PilY2 (COG6005)
